EMBL GEMs Pseudopedobacter saltans DSM 12145: Glycolysis / Gluconeogenesis
Organism: Pseudopedobacter saltans DSM 12145
21 reactions and 25 genes.
The model file names no subsystems; reactions are grouped by the subsystem or pathway that their identifiers have in BiGG, VMH, KEGG or MetaCyc, so a group may be only a fragment of its pathway.

reaction | equation | compartment | EC | gene rule | PMID
ALCD2y: Alcohol dehydrogenase (ethanol, NADP) | Ethanol + Nicotinamide adenine dinucleotide phosphate ⇌ Acetaldehyde + H+ + Nicotinamide adenine dinucleotide phosphate - reduced | cytosol | 1.1.1.1, 1.1.1.184, 1.1.1.2 | WP_041537306.1 | -
ENO: Enolase | D-Glycerate 2-phosphate ⇌ H2O + Phosphoenolpyruvate | cytosol | 4.2.1.11 | WP_013633496.1 | -
PYK: Pyruvate kinase | ADP + H+ + Phosphoenolpyruvate → ATP + Pyruvate | cytosol | 2.7.1.40 | WP_013633782.1 or WP_013633785.1 | -
G1PPpp: Glucose-1-phosphatase | D-Glucose 1-phosphate + H2O → D-Glucose + Phosphate | periplasm | 3.1.3.10 | WP_013631600.1 | -
GCCc: Glycine-cleavage complex | Nicotinamide adenine dinucleotide + Dihydrolipolprotein → H+ + Nicotinamide adenine dinucleotide - reduced + Lipoylprotein | cytosol | 1.8.1.4 | WP_013632408.1 | -
PGM: Phosphoglycerate mutase | D-Glycerate 2-phosphate ⇌ 3-Phospho-D-glycerate | cytosol | 5.4.2.12 | WP_013632220.1 or WP_013632818.1 or WP_013633075.1 or WP_013633847.1 | -
PGK: Phosphoglycerate kinase | 3-Phospho-D-glycerate + ATP ⇌ 3-Phospho-D-glyceroyl phosphate + ADP | cytosol | 2.7.2.3 | WP_013631201.1 | -
GAPD: Glyceraldehyde-3-phosphate dehydrogenase | Glyceraldehyde 3-phosphate + Nicotinamide adenine dinucleotide + Phosphate ⇌ 3-Phospho-D-glyceroyl phosphate + H+ + Nicotinamide adenine dinucleotide - reduced | cytosol | 1.2.1.59 | WP_013631199.1 or WP_013632878.1 | -
GAPDi_nadp: Glyceraldehyde-3-phosphate dehydrogenase (NAD(P)+) (phosphorylating) | 3-Phospho-D-glyceroyl phosphate + H+ + Nicotinamide adenine dinucleotide phosphate - reduced → Glyceraldehyde 3-phosphate + Nicotinamide adenine dinucleotide phosphate + Phosphate | cytosol | 1.2.1.59 | WP_013631199.1 | -
FBA: Fructose-bisphosphate aldolase | D-Fructose 1,6-bisphosphate ⇌ Dihydroxyacetone phosphate + Glyceraldehyde 3-phosphate | cytosol | 4.1.2.13 | WP_013633088.1 | -
TPI: Triose-phosphate isomerase | Dihydroxyacetone phosphate ⇌ Glyceraldehyde 3-phosphate | cytosol | 5.3.1.1 | WP_013631201.1 or WP_013632420.1 | -
FBP: Fructose-bisphosphatase | D-Fructose 1,6-bisphosphate + H2O → D-Fructose 6-phosphate + Phosphate | cytosol | 3.1.3.11 | WP_013631474.1 | -
PFK: Phosphofructokinase | ATP + D-Fructose 6-phosphate → ADP + D-Fructose 1,6-bisphosphate + H+ | cytosol | 2.7.1.11 | WP_013632876.1 or WP_041537492.1 | -
PGI: Glucose-6-phosphate isomerase | D-Glucose 6-phosphate ⇌ D-Fructose 6-phosphate | cytosol | 5.3.1.9 | WP_013633715.1 | -
G6PP: Glucose-6-phosphate phosphatase | D-Glucose 6-phosphate + H2O → D-Glucose + Phosphate | cytosol | 3.1.3.9 | WP_052305751.1 | -
HEX1: Hexokinase (D-glucose:ATP) | ATP + D-Glucose → ADP + D-Glucose 6-phosphate + H+ | cytosol | 2.7.1.2 | WP_013632082.1 or WP_013632853.1 | -
GLBRAN2: 1,4-alpha-glucan branching enzyme (glycogen -> bglycogen) | Glycogen → Branching glycogen | cytosol | 2.4.1.18 | WP_013631602.1 | -
GLDBRAN2: Glycogen debranching enzyme (bglycogen -> glycogen) | Branching glycogen → Glycogen | cytosol | 2.4.1.18 | - | -
GLCP: Glycogen phosphorylase | Glycogen + Phosphate → D-Glucose 1-phosphate | cytosol | - | WP_013631602.1 | -
GLGC: Glucose-1-phosphate adenylyltransferase | ATP + D-Glucose 1-phosphate + H+ → ADPglucose + Diphosphate | cytosol | 2.7.7.27 | WP_013631600.1 | -
GLCS1: Glycogen synthase (ADPGlc) | ADPglucose → ADP + Glycogen + H+ | cytosol | 2.4.1.21 | WP_013631601.1 or WP_013634471.1 | -